# Spliceosome - Montipora capricornis (leaf plate montipora)
KEGG pathway mcaz03040
Organism: Montipora capricornis (leaf plate montipora) (Eukaryotes > Animals > other Eumetazoa > Cnidarians)
Genes are placed on KEGG's reference pathway by orthology. The organism may not use every step.
Only part of this genome's gene assignments is listed here.
Class: Genetic Information Processing > Transcription

After transcription, eukaryotic mRNA precursors contain protein-coding exons and noncoding introns. In the following splicing, introns are excised and exons are joined by a macromolecular complex, the spliceosome. The standard spliceosome is made up of five small nuclear ribonucleoproteins (snRNPs), U1, U2, U4, U5, and U6 snRNPs, and several spliceosome-associated proteins (SAPs). Spliceosomes are not a simple stable complex, but a dynamic family of particles that assemble on the mRNA precursor and help fold it into a conformation that allows transesterification to proceed. Various spliceosome forms (e.g. A-, B- and C-complexes) have been identified.

Genes
* 138039026: heat shock cognate 71 kDa protein-like [K03283]
* 138039027: heat shock cognate 71 kDa protein-like [K03283]
* 138048964: heat shock cognate 71 kDa protein-like isoform X1 [K03283]
* 138026857: SNW domain-containing protein 1 [K06063]
* 138038396: peptidyl-prolyl isomerase E (cyclophilin E) [K09564; EC 5.2.1.8]
* 138052279: peptidyl-prolyl cis-trans isomerase H-like [K09567; EC 5.2.1.8]
* 138046978: pre-mRNA-processing factor 19 [K10599; EC 2.3.2.27]
* 138022408: small nuclear ribonucleoprotein B and B' [K11086]
* 138039167: small nuclear ribonucleoprotein Sm D1-like [K11087]
* 138047488: small nuclear ribonucleoprotein D3 [K11088]
* 138022906: U2 small nuclear ribonucleoprotein A' [K11092]
* 138060539: U1 small nuclear ribonucleoprotein 70 kDa-like [K11093]
* 138021967: U2 small nuclear ribonucleoprotein B'' [K11094]
* 138021830: U1 small nuclear ribonucleoprotein C [K11095]
* 138027786: small nuclear ribonucleoprotein D2 [K11096]
* 138042718: small nuclear ribonucleoprotein E [K11097]
* 138057139: small nuclear ribonucleoprotein F [K11098]
* 138049724: U4/U6.U5 tri-snRNP-associated protein 1 [K11984]
* 138024482: U6 snRNA-associated Sm-like protein LSm2 [K12621]
* 138022972: U6 snRNA-associated Sm-like protein LSm4 [K12623]
* 138049223: U6 snRNA-associated Sm-like protein LSm5 [K12624]
* 138038616: U6 snRNA-associated Sm-like protein LSm6 [K12625]
* 138041961: U6 snRNA-associated Sm-like protein LSm7 [K12626]
* 138056920: U6 snRNA-associated Sm-like protein LSm8 [K12627]
* 138026003: U4/U6 small nuclear ribonucleoprotein PRP4 [K12662]
* 138028557: peptidyl-prolyl cis-trans isomerase-like 1 [K12733; EC 5.2.1.8]
* 138042264: ATP-dependent RNA helicase DDX46/PRP5 [K12811; EC 5.6.2.7]
* 138030773: ATP-dependent RNA helicase UAP56/SUB2 [K12812; EC 5.6.2.7]
* 138019771: pre-mRNA-splicing factor ATP-dependent RNA helicase DHX16 [K12813; EC 5.6.2.6]
* 138022300: pre-mRNA-splicing factor ATP-dependent RNA helicase DHX38/PRP16 [K12815; EC 5.6.2.6]
* 138054509: pre-mRNA-processing factor 17 [K12816]
* 138056694: pre-mRNA-splicing factor 18 [K12817]
* 138044014: pre-mRNA-processing factor SLU7 [K12819]
* 138044059: pre-mRNA-splicing factor ATP-dependent RNA helicase DHX15/PRP43 [K12820; EC 5.6.2.6]
* 138043171: pre-mRNA-processing factor 40 [K12821]
* 138027880: RNA-binding protein 25 [K12822]
* 138059915: ATP-dependent RNA helicase DDX5/DBP2 [K12823; EC 5.6.2.7]
* 138043922: transcription elongation regulator 1 [K12824]
* 138018396: splicing factor 3A subunit 1 [K12825]
* 138019191: splicing factor 3A subunit 2 [K12826]
* 138031500: splicing factor 3B subunit 1 [K12828]
* 138027877: splicing factor 3B subunit 2 [K12829]
* 138019144: splicing factor 3B subunit 3 [K12830]
* 138052257: splicing factor 3B subunit 4 [K12831]
* 138060694: splicing factor 3B subunit 5 [K12832]
* 138033548: pre-mRNA branch site protein p14 [K12833]
* 138060206: PHD finger-like domain-containing protein 5A [K12834]
* 138048045: ATP-dependent RNA helicase DDX42 [K12835; EC 5.6.2.7]
* 138028631: splicing factor U2AF 35 kDa subunit [K12836]
* 138060405: splicing factor U2AF 65 kDa subunit [K12837]
* 138044010: poly(U)-binding-splicing factor PUF60 [K12838]
* 138032677: survival of motor neuron-related-splicing factor 30 [K12839]
* 138056597: splicing factor 45 [K12840]
* 138025074: calcium homeostasis endoplasmic reticulum protein [K12841]
* 138028993: U2-associated protein SR140 [K12842]
* 138018543: U4/U6 small nuclear ribonucleoprotein PRP3 [K12843]
* 138027785: U4/U6 small nuclear ribonucleoprotein PRP31 [K12844]
* 138059463: U4/U6 small nuclear ribonucleoprotein SNU13 [K12845]
* 138022167: U4/U6.U5 tri-snRNP-associated protein 2 [K12847]
* 138021357: U4/U6.U5 tri-snRNP component SNU23 [K12848]
* 138024702: pre-mRNA-splicing factor 38A [K12849]
* 138022051: pre-mRNA-splicing factor 38B [K12850]
* 138045652: 116 kDa U5 small nuclear ribonucleoprotein component [K12852]
* 138044041: pre-mRNA-splicing helicase BRR2 [K12854; EC 5.6.2.6]
* 138032322: pre-mRNA-processing factor 6 [K12855]
* 138047185: pre-mRNA-processing factor 8 [K12856]
* 138031274: Prp8 binding protein [K12857]
* 138039043: ATP-dependent RNA helicase DDX23/PRP28 [K12858; EC 5.6.2.7]
* 138052450: pre-mRNA-splicing factor CDC5/CEF1 [K12860]
* 138051457: pre-mRNA-splicing factor SPF27 [K12861]
* 138017022: pleiotropic regulator 1 [K12862]
* 138030255: protein CWC15 [K12863]
* 138021925: beta-catenin-like protein 1 [K12864]
* 138059755: WW domain-binding protein 11 [K12866]
* 138024491: pre-mRNA-splicing factor SYF1 [K12867]
* 138052653: pre-mRNA-splicing factor SYF2 [K12868]
* 138049400: crooked neck [K12869]
* 138057069: pre-mRNA-splicing factor ISY1 [K12870]
* 138050872: coiled-coil domain-containing protein 12 [K12871]
* 138021895: pre-mRNA-splicing factor RBM22/SLT11 [K12872]
* 138060313: bud site selection protein 31 [K12873]
* 138027800: intron-binding protein aquarius [K12874]
* 138038327: RNA-binding protein 8A [K12876]
* 138042042: protein mago nashi [K12877]
* 138045726: THO complex subunit 1 [K12878]
* 138014943: THO complex subunit 2 [K12879]
* 138022768: THO complex subunit 3 [K12880]
* 138059731: THO complex subunit 4 [K12881]
* 138039067: nuclear cap-binding protein subunit 1 [K12882]
* 138028398: nuclear cap-binding protein subunit 2 [K12883]
* 138018605: heterogeneous nuclear ribonucleoprotein G [K12885]
* 138049985: heterogeneous nuclear ribonucleoprotein K [K12886]
* 138047422: serine/arginine-rich splicing factor 1 [K12890]
* 138059083: serine/arginine-rich splicing factor 2/8 [K12891]
* 138047178: serine/arginine-rich splicing factor 3 [K12892]
* 138024138: serine/arginine-rich splicing factor 7 [K12896]
* 138040769: transformer-2 protein [K12897]
* 138027850: ATP-dependent RNA helicase [K13025; EC 5.6.2.7]
* 138032636: splicing factor 1 [K13095]
* 138057273: G patch domain and KOW motifs-containing protein [K13101]
* 138052495: pre-mRNA-splicing factor CWC26 [K13106]
* 138029051: RNA-binding motif protein, X-linked 2 [K13107]
* 138057299: smad nuclear-interacting protein 1 [K13108]
* 138045055: THO complex subunit 5 [K13174]
* 138060086: THO complex subunit 6 [K13175]
* 138056695: THO complex subunit 7 [K13176]
* 138017943: U2 spliceosomal RNA [K14277]
* 138017944: U2 spliceosomal RNA [K14277]
* 138017945: U2 spliceosomal RNA [K14277]
* 138017946: U2 spliceosomal RNA [K14277]
* 138017947: U2 spliceosomal RNA [K14277]
* 138017949: U2 spliceosomal RNA [K14277]
* 138017950: U2 spliceosomal RNA [K14277]
* 138017951: U2 spliceosomal RNA [K14277]
* 138017956: U2 spliceosomal RNA [K14277]
* 138031023: U2 spliceosomal RNA [K14277]
* 138031024: U2 spliceosomal RNA [K14277]
* 138031025: U2 spliceosomal RNA [K14277]
* 138031028: U2 spliceosomal RNA [K14277]
* 138031029: U2 spliceosomal RNA [K14277]
* 138031030: U2 spliceosomal RNA [K14277]
* 138031031: U2 spliceosomal RNA [K14277]
* 138031032: U2 spliceosomal RNA [K14277]
* 138031033: U2 spliceosomal RNA [K14277]
* 138031034: U2 spliceosomal RNA [K14277]
* 138031035: U2 spliceosomal RNA [K14277]
* 138031036: U2 spliceosomal RNA [K14277]
* 138031037: U2 spliceosomal RNA [K14277]
* 138031039: U2 spliceosomal RNA [K14277]
* 138031040: U2 spliceosomal RNA [K14277]
* 138031041: U2 spliceosomal RNA [K14277]
* 138031042: U2 spliceosomal RNA [K14277]
* 138031044: U2 spliceosomal RNA [K14277]
* 138031045: U2 spliceosomal RNA [K14277]
* 138031046: U2 spliceosomal RNA [K14277]
* 138031047: U2 spliceosomal RNA [K14277]
* 138031048: U2 spliceosomal RNA [K14277]
* 138031049: U2 spliceosomal RNA [K14277]
* 138031052: U2 spliceosomal RNA [K14277]
* 138031055: U2 spliceosomal RNA [K14277]
* 138033962: U2 spliceosomal RNA [K14277]
* 138033963: U2 spliceosomal RNA [K14277]
* 138033965: U2 spliceosomal RNA [K14277]
* 138033966: U2 spliceosomal RNA [K14277]
* 138033967: U2 spliceosomal RNA [K14277]
* 138033968: U2 spliceosomal RNA [K14277]
* 138033969: U2 spliceosomal RNA [K14277]
* 138033970: U2 spliceosomal RNA [K14277]
* 138033971: U2 spliceosomal RNA [K14277]
* 138033973: U2 spliceosomal RNA [K14277]
* 138033974: U2 spliceosomal RNA [K14277]
* 138033975: U2 spliceosomal RNA [K14277]
* 138033976: U2 spliceosomal RNA [K14277]
* 138033977: U2 spliceosomal RNA [K14277]
* 138033978: U2 spliceosomal RNA [K14277]
* 138033979: U2 spliceosomal RNA [K14277]
* 138033981: U2 spliceosomal RNA [K14277]
* 138033982: U2 spliceosomal RNA [K14277]
* 138033983: U2 spliceosomal RNA [K14277]
* 138033985: U2 spliceosomal RNA [K14277]
* 138033986: U2 spliceosomal RNA [K14277]
* 138033987: U2 spliceosomal RNA [K14277]
* 138033988: U2 spliceosomal RNA [K14277]
* 138033989: U2 spliceosomal RNA [K14277]
* 138033990: U2 spliceosomal RNA [K14277]
* 138033991: U2 spliceosomal RNA [K14277]
* 138033992: U2 spliceosomal RNA [K14277]
* 138033993: U2 spliceosomal RNA [K14277]
* 138033994: U2 spliceosomal RNA [K14277]
* 138033997: U2 spliceosomal RNA [K14277]
* 138033998: U2 spliceosomal RNA [K14277]
* 138033999: U2 spliceosomal RNA [K14277]
* 138034000: U2 spliceosomal RNA [K14277]
* 138034303: U2 spliceosomal RNA [K14277]
* 138034304: U2 spliceosomal RNA [K14277]
* 138034305: U2 spliceosomal RNA [K14277]
* 138034306: U2 spliceosomal RNA [K14277]
* 138034307: U2 spliceosomal RNA [K14277]
* 138034309: U2 spliceosomal RNA [K14277]
* 138034311: U2 spliceosomal RNA [K14277]
* 138034312: U2 spliceosomal RNA [K14277]
* 138034313: U2 spliceosomal RNA [K14277]
* 138034314: U2 spliceosomal RNA [K14277]
* 138034315: U2 spliceosomal RNA [K14277]
* 138034316: U2 spliceosomal RNA [K14277]
* 138034317: U2 spliceosomal RNA [K14277]
* 138034318: U2 spliceosomal RNA [K14277]
* 138034319: U2 spliceosomal RNA [K14277]
* 138034320: U2 spliceosomal RNA [K14277]
* 138034322: U2 spliceosomal RNA [K14277]
* 138034323: U2 spliceosomal RNA [K14277]
* 138034325: U2 spliceosomal RNA [K14277]
* 138034326: U2 spliceosomal RNA [K14277]
* 138034327: U2 spliceosomal RNA [K14277]
* 138034328: U2 spliceosomal RNA [K14277]
* 138034552: U2 spliceosomal RNA [K14277]
* 138034553: U2 spliceosomal RNA [K14277]
* 138034554: U2 spliceosomal RNA [K14277]
* 138034555: U2 spliceosomal RNA [K14277]
* 138034557: U2 spliceosomal RNA [K14277]
* 138034558: U2 spliceosomal RNA [K14277]
* 138034559: U2 spliceosomal RNA [K14277]
* 138034560: U2 spliceosomal RNA [K14277]
* 138034561: U2 spliceosomal RNA [K14277]
* 138034562: U2 spliceosomal RNA [K14277]
* 138034563: U2 spliceosomal RNA [K14277]
* 138034565: U2 spliceosomal RNA [K14277]
* 138034566: U2 spliceosomal RNA [K14277]
* 138034569: U2 spliceosomal RNA [K14277]
* 138034570: U2 spliceosomal RNA [K14277]
* 138035079: U2 spliceosomal RNA [K14277]
* 138035080: U2 spliceosomal RNA [K14277]
* 138035082: U2 spliceosomal RNA [K14277]
* 138035083: U2 spliceosomal RNA [K14277]
* 138035084: U2 spliceosomal RNA [K14277]
* 138035085: U2 spliceosomal RNA [K14277]
* 138035087: U2 spliceosomal RNA [K14277]
* 138035088: U2 spliceosomal RNA [K14277]
* 138035089: U2 spliceosomal RNA [K14277]
* 138035090: U2 spliceosomal RNA [K14277]
* 138035091: U2 spliceosomal RNA [K14277]
* 138035132: U2 spliceosomal RNA [K14277]
* 138035133: U2 spliceosomal RNA [K14277]
* 138035135: U2 spliceosomal RNA [K14277]
* 138035136: U2 spliceosomal RNA [K14277]
* 138035137: U2 spliceosomal RNA [K14277]
* 138035138: U2 spliceosomal RNA [K14277]
* 138035139: U2 spliceosomal RNA [K14277]
* 138035141: U2 spliceosomal RNA [K14277]
* 138035142: U2 spliceosomal RNA [K14277]
* 138035428: U2 spliceosomal RNA [K14277]
* 138035429: U2 spliceosomal RNA [K14277]
* 138035430: U2 spliceosomal RNA [K14277]
* 138035431: U2 spliceosomal RNA [K14277]
* 138035616: U2 spliceosomal RNA [K14277]
* 138035617: U2 spliceosomal RNA [K14277]
* 138035618: U2 spliceosomal RNA [K14277]
* 138035619: U2 spliceosomal RNA [K14277]
* 138035621: U2 spliceosomal RNA [K14277]
* 138035622: U2 spliceosomal RNA [K14277]
* 138035623: U2 spliceosomal RNA [K14277]
* 138035624: U2 spliceosomal RNA [K14277]
* 138035625: U2 spliceosomal RNA [K14277]
* 138035626: U2 spliceosomal RNA [K14277]
* 138035627: U2 spliceosomal RNA [K14277]
* 138035628: U2 spliceosomal RNA [K14277]
* 138035629: U2 spliceosomal RNA [K14277]
* 138035630: U2 spliceosomal RNA [K14277]
* 138035632: U2 spliceosomal RNA [K14277]
* 138035633: U2 spliceosomal RNA [K14277]
* 138035637: U2 spliceosomal RNA [K14277]
* 138035638: U2 spliceosomal RNA [K14277]
* 138035718: U2 spliceosomal RNA [K14277]
* 138035719: U2 spliceosomal RNA [K14277]
* 138035721: U2 spliceosomal RNA [K14277]
* 138035722: U2 spliceosomal RNA [K14277]
* 138035724: U2 spliceosomal RNA [K14277]
* 138035725: U2 spliceosomal RNA [K14277]
* 138035726: U2 spliceosomal RNA [K14277]
* 138035727: U2 spliceosomal RNA [K14277]
* 138035728: U2 spliceosomal RNA [K14277]
* 138035729: U2 spliceosomal RNA [K14277]
* 138035730: U2 spliceosomal RNA [K14277]
* 138035731: U2 spliceosomal RNA [K14277]
* 138035733: U2 spliceosomal RNA [K14277]
* 138035734: U2 spliceosomal RNA [K14277]
* 138035735: U2 spliceosomal RNA [K14277]
* 138035736: U2 spliceosomal RNA [K14277]
* 138035737: U2 spliceosomal RNA [K14277]
* 138035738: U2 spliceosomal RNA [K14277]
* 138035739: U2 spliceosomal RNA [K14277]
* 138035740: U2 spliceosomal RNA [K14277]
* 138035742: U2 spliceosomal RNA [K14277]
* 138035746: U2 spliceosomal RNA [K14277]
* 138035759: U2 spliceosomal RNA [K14277]
* 138035760: U2 spliceosomal RNA [K14277]
* 138035761: U2 spliceosomal RNA [K14277]
* 138035762: U2 spliceosomal RNA [K14277]
* 138035763: U2 spliceosomal RNA [K14277]
* 138035764: U2 spliceosomal RNA [K14277]
* 138035766: U2 spliceosomal RNA [K14277]
* 138035767: U2 spliceosomal RNA [K14277]
* 138036435: U2 spliceosomal RNA [K14277]
* 138036437: U2 spliceosomal RNA [K14277]
* 138036438: U2 spliceosomal RNA [K14277]
* 138036439: U2 spliceosomal RNA [K14277]
* 138036440: U2 spliceosomal RNA [K14277]
* 138036441: U2 spliceosomal RNA [K14277]
* 138036442: U2 spliceosomal RNA [K14277]
* 138036443: U2 spliceosomal RNA [K14277]
* 138036444: U2 spliceosomal RNA [K14277]
* 138036446: U2 spliceosomal RNA [K14277]
* 138036447: U2 spliceosomal RNA [K14277]
* 138036449: U2 spliceosomal RNA [K14277]
* 138036450: U2 spliceosomal RNA [K14277]
* 138036451: U2 spliceosomal RNA [K14277]
* 138036452: U2 spliceosomal RNA [K14277]
* 138036453: U2 spliceosomal RNA [K14277]
* 138036454: U2 spliceosomal RNA [K14277]
* 138036455: U2 spliceosomal RNA [K14277]
* 138036456: U2 spliceosomal RNA [K14277]
* 138036457: U2 spliceosomal RNA [K14277]
* 138036458: U2 spliceosomal RNA [K14277]
* 138036460: U2 spliceosomal RNA [K14277]
* 138036462: U2 spliceosomal RNA [K14277]
* 138036463: U2 spliceosomal RNA [K14277]
* 138036513: U2 spliceosomal RNA [K14277]
* 138036514: U2 spliceosomal RNA [K14277]
* 138036515: U2 spliceosomal RNA [K14277]
* 138036517: U2 spliceosomal RNA [K14277]
* 138036518: U2 spliceosomal RNA [K14277]
* 138036520: U2 spliceosomal RNA [K14277]
* 138036521: U2 spliceosomal RNA [K14277]
* 138036523: U2 spliceosomal RNA [K14277]
* 138036524: U2 spliceosomal RNA [K14277]
* 138036525: U2 spliceosomal RNA [K14277]
* 138036526: U2 spliceosomal RNA [K14277]
* 138036527: U2 spliceosomal RNA [K14277]
* 138036528: U2 spliceosomal RNA [K14277]
* 138036530: U2 spliceosomal RNA [K14277]
* 138036532: U2 spliceosomal RNA [K14277]
* 138036533: U2 spliceosomal RNA [K14277]
* 138036584: U2 spliceosomal RNA [K14277]
* 138036914: U2 spliceosomal RNA [K14277]
* 138036916: U2 spliceosomal RNA [K14277]
* 138036917: U2 spliceosomal RNA [K14277]
* 138036918: U2 spliceosomal RNA [K14277]
* 138036919: U2 spliceosomal RNA [K14277]
* 138058484: U2 spliceosomal RNA [K14277]
* 138058485: U2 spliceosomal RNA [K14277]
* 138058486: U2 spliceosomal RNA [K14277]
* 138058487: U2 spliceosomal RNA [K14277]
* 138058488: U2 spliceosomal RNA [K14277]
* 138058489: U2 spliceosomal RNA [K14277]
* 138058491: U2 spliceosomal RNA [K14277]
* 138058492: U2 spliceosomal RNA [K14277]
* 138058493: U2 spliceosomal RNA [K14277]
* 138058494: U2 spliceosomal RNA [K14277]
* 138058496: U2 spliceosomal RNA [K14277]
* 138058497: U2 spliceosomal RNA [K14277]
* 138058498: U2 spliceosomal RNA [K14277]
* 138058499: U2 spliceosomal RNA [K14277]
* 138058500: U2 spliceosomal RNA [K14277]
* 138058501: U2 spliceosomal RNA [K14277]
* 138058502: U2 spliceosomal RNA [K14277]
* 138058503: U2 spliceosomal RNA [K14277]
* 138058504: U2 spliceosomal RNA [K14277]
* 138058505: U2 spliceosomal RNA [K14277]
* 138058508: U2 spliceosomal RNA [K14277]
* 138058509: U2 spliceosomal RNA [K14277]
* 138058510: U2 spliceosomal RNA [K14277]
* 138058511: U2 spliceosomal RNA [K14277]
* 138058512: U2 spliceosomal RNA [K14277]
* 138058513: U2 spliceosomal RNA [K14277]
* 138058514: U2 spliceosomal RNA [K14277]
* 138058515: U2 spliceosomal RNA [K14277]
* 138058516: U2 spliceosomal RNA [K14277]
* 138058517: U2 spliceosomal RNA [K14277]
* 138058519: U2 spliceosomal RNA [K14277]
* 138058520: U2 spliceosomal RNA [K14277]
* 138058521: U2 spliceosomal RNA [K14277]
* 138058522: U2 spliceosomal RNA [K14277]
* 138058523: U2 spliceosomal RNA [K14277]
* 138058524: U2 spliceosomal RNA [K14277]
* 138058525: U2 spliceosomal RNA [K14277]
* 138058526: U2 spliceosomal RNA [K14277]
* 138058527: U2 spliceosomal RNA [K14277]
* 138058528: U2 spliceosomal RNA [K14277]
* 138058530: U2 spliceosomal RNA [K14277]
* 138058531: U2 spliceosomal RNA [K14277]
* 138058532: U2 spliceosomal RNA [K14277]
* 138058533: U2 spliceosomal RNA [K14277]
* 138058534: U2 spliceosomal RNA [K14277]
* 138058535: U2 spliceosomal RNA [K14277]
* 138058536: U2 spliceosomal RNA [K14277]
* 138058538: U2 spliceosomal RNA [K14277]
* 138058539: U2 spliceosomal RNA [K14277]
* 138058540: U2 spliceosomal RNA [K14277]
* 138058542: U2 spliceosomal RNA [K14277]
* 138058543: U2 spliceosomal RNA [K14277]
* 138058544: U2 spliceosomal RNA [K14277]
* 138058545: U2 spliceosomal RNA [K14277]
* 138058546: U2 spliceosomal RNA [K14277]
* 138058547: U2 spliceosomal RNA [K14277]
* 138058548: U2 spliceosomal RNA [K14277]
* 138058551: U2 spliceosomal RNA [K14277]
* 138058560: U2 spliceosomal RNA [K14277]
* 138058562: U2 spliceosomal RNA [K14277]
* 138058565: U2 spliceosomal RNA [K14277]
* 138058573: U2 spliceosomal RNA [K14277]
* 138058578: U2 spliceosomal RNA [K14277]
* 138022532: U5 spliceosomal RNA [K14279]
* 138022534: U5 spliceosomal RNA [K14279]
* 138022535: U5 spliceosomal RNA [K14279]
* 138022538: U5 spliceosomal RNA [K14279]
* 138050208: U5 spliceosomal RNA [K14279]
* 138054688: U5 spliceosomal RNA [K14279]
* 138054691: U5 spliceosomal RNA [K14279]
* 138054694: U5 spliceosomal RNA [K14279]
* 138054719: U5 spliceosomal RNA [K14279]
* 138054732: U5 spliceosomal RNA [K14279]
* 138054738: U5 spliceosomal RNA [K14279]
* 138054753: U5 spliceosomal RNA [K14279]
* 138054756: U5 spliceosomal RNA [K14279]
* 138054762: U5 spliceosomal RNA [K14279]
* 138054765: U5 spliceosomal RNA [K14279]
* 138049904: pre-mRNA-splicing factor CWC25 [K28450]
* 138040891: splicing factor YJU2 [K28527]
